Membrane Lipid Metabolism in Desulfurella acetivorans A63
Subsystem of EMBL GEMs Desulfurella acetivorans A63, a genome-scale metabolic model of Desulfurella acetivorans A63. It holds 49 reactions and 21 genes.
The model file names no subsystems; reactions are grouped by the subsystem or pathway that their identifiers have in BiGG, VMH, KEGG or MetaCyc, so a group may be only a fragment of its pathway.

1. Acyl-CoA dehydrogenase (butanoyl-CoA), EC 1.3.99.3
   Butanoyl-CoA + Flavin adenine dinucleotide oxidized ⇌ Crotonoyl-CoA + Flavin adenine dinucleotide reduced  (cytosol)
   Genes: WP_025391631.1

2. 3-hydroxyacyl-CoA dehydratase (3-hydroxybutanoyl-CoA), EC 4.2.1.55
   (S)-3-Hydroxybutanoyl-CoA ⇌ Crotonoyl-CoA + H2O  (cytosol)
   Genes: WP_025391598.1 or WP_025391630.1 or WP_025392116.1 or WP_025392364.1 or WP_025392495.1

3. Acyl-CoA dehydrogenase (hexanoyl-CoA), EC 1.3.99.3
   Flavin adenine dinucleotide oxidized + Hexanoyl-CoA (n-C6:0CoA) ⇌ Flavin adenine dinucleotide reduced + Trans-Hex-2-enoyl-CoA  (cytosol)
   Genes: WP_025391631.1

4. 3-hydroxyacyl-CoA dehydratase (3-hydroxyhexanoyl-CoA), EC 4.2.1.74
   (S)-3-Hydroxyhexanoyl-CoA ⇌ H2O + Trans-Hex-2-enoyl-CoA  (cytosol)
   Genes: WP_025391598.1 or WP_025391630.1 or WP_025392116.1 or WP_025392364.1 or WP_025392373.1 or WP_025392495.1

5. Acyl-CoA dehydrogenase (octanoyl-CoA), EC 1.3.99.3
   Flavin adenine dinucleotide oxidized + Octanoyl-CoA (n-C8:0CoA) ⇌ Flavin adenine dinucleotide reduced + Trans-Oct-2-enoyl-CoA  (cytosol)
   Genes: WP_025391631.1

6. 3-hydroxyacyl-CoA dehydratase (3-hydroxyoctanoyl-CoA), EC 4.2.1.74
   (S)-3-Hydroxyoctanoyl-CoA ⇌ H2O + Trans-Oct-2-enoyl-CoA  (cytosol)
   Genes: WP_025391598.1 or WP_025391630.1 or WP_025392116.1 or WP_025392364.1 or WP_025392373.1 or WP_025392495.1

7. Acyl-CoA dehydrogenase (dodecanoyl-CoA), EC 1.3.99.3
   Dodecanoyl-CoA (n-C12:0CoA) + Flavin adenine dinucleotide oxidized → Trans-Dodec-2-enoyl-CoA + Flavin adenine dinucleotide reduced  (cytosol)
   Genes: WP_025391631.1

8. 3-hydroxyacyl-CoA dehydratase (3-hydroxydodecanoyl-CoA), EC 4.2.1.74
   (S)-3-Hydroxydodecanoyl-CoA ⇌ Trans-Dodec-2-enoyl-CoA + H2O  (cytosol)
   Genes: WP_025391598.1 or WP_025391630.1 or WP_025392116.1 or WP_025392364.1 or WP_025392495.1

9. Acyl-CoA dehydrogenase (tetradecanoyl-CoA), EC 1.3.99.3
   Flavin adenine dinucleotide oxidized + Tetradecanoyl-CoA (n-C14:0CoA) ⇌ Flavin adenine dinucleotide reduced + Trans-Tetradec-2-enoyl-CoA  (cytosol)
   Genes: WP_025391631.1

10. 3-cis-2-trans-enoyl-CoA isomerase, EC 5.3.3.8
   Tetradecenoyl-CoA (n-C14:1CoA) ⇌ Trans-Tetradec-2-enoyl-CoA  (cytosol)
   Genes: WP_025391598.1 or WP_025391630.1 or WP_025391985.1 or WP_025392116.1 or WP_025392364.1 or WP_025392495.1

11. 3-hydroxyacyl-CoA dehydratase (3-hydroxytetradecanoyl-CoA), EC 4.2.1.74
   (S)-3-Hydroxytetradecanoyl-CoA ⇌ H2O + Trans-Tetradec-2-enoyl-CoA  (cytosol)
   Genes: WP_025391598.1 or WP_025391630.1 or WP_025392116.1 or WP_025392364.1 or WP_025392373.1 or WP_025392495.1

12. Acyl-CoA dehydrogenase (octadecanoyl-CoA)
   Flavin adenine dinucleotide oxidized + Stearoyl-CoA (n-C18:0CoA) ⇌ Flavin adenine dinucleotide reduced + Trans-Octadec-2-enoyl-CoA  (cytosol)
   Genes: WP_025391631.1

13. 3-cis-2-trans-enoyl-CoA isomerase, EC 5.3.3.8
   Octadecenoyl-CoA (n-C18:1CoA) ⇌ Trans-Octadec-2-enoyl-CoA  (cytosol)
   Genes: WP_025391598.1 or WP_025391630.1 or WP_025391985.1 or WP_025392116.1 or WP_025392364.1 or WP_025392495.1

14. 3-hydroxyacyl-CoA dehydratase (3-hydroxyoctadecanoyl-CoA), EC 4.2.1.134
   (S)-3-Hydroxyoctadecanoyl-CoA ⇌ H2O + Trans-Octadec-2-enoyl-CoA  (cytosol)
   Genes: WP_025391598.1 or WP_025391630.1 or WP_025392116.1 or WP_025392364.1 or WP_025392495.1

15. 3-cis-2-trans-enoyl-CoA isomerase, EC 5.3.3.8
   Hexadecenoyl-CoA (n-C16:1CoA) ⇌ Trans-Hexadec-2-enoyl-CoA  (cytosol)
   Genes: WP_025391598.1 or WP_025391630.1 or WP_025391985.1 or WP_025392116.1 or WP_025392364.1 or WP_025392495.1

16. Acyl-CoA dehydrogenase (hexadecanoyl-CoA), EC 1.3.99.3
   Flavin adenine dinucleotide oxidized + Palmitoyl-CoA (n-C16:0CoA) ⇌ Flavin adenine dinucleotide reduced + Trans-Hexadec-2-enoyl-CoA  (cytosol)
   Genes: WP_025391631.1

17. 3-hydroxyacyl-CoA dehydratase (3-hydroxyhexadecanoyl-CoA), EC 4.2.1.74
   (S)-3-Hydroxyhexadecanoyl-CoA ⇌ H2O + Trans-Hexadec-2-enoyl-CoA  (cytosol)
   Genes: WP_025391598.1 or WP_025391630.1 or WP_025392116.1 or WP_025392364.1 or WP_025392373.1 or WP_025392495.1

18. Acetyl-CoA C-acetyltransferase, EC 2.3.1.9
   2 Acetyl-CoA ⇌ Acetoacetyl-CoA + Coenzyme A  (cytosol)
   Genes: WP_025391628.1 or WP_025391907.1 or WP_025392375.1

19. 3-hydroxyacyl-CoA dehydrogenase (acetoacetyl-CoA), EC 1.1.1.35
   Acetoacetyl-CoA + H+ + Nicotinamide adenine dinucleotide - reduced ⇌ (S)-3-Hydroxybutanoyl-CoA + Nicotinamide adenine dinucleotide  (cytosol)
   Genes: WP_025391629.1

20. 3-hydroxyacyl-CoA dehydrogenase (acetoacetyl-CoA), EC 1.1.1.35
   (S)-3-Hydroxybutanoyl-CoA + Nicotinamide adenine dinucleotide → Acetoacetyl-CoA + H+ + Nicotinamide adenine dinucleotide - reduced  (cytosol)
   Genes: WP_025391985.1 or WP_025392116.1

21. Acetyl-CoA C-acyltransferase (butanoyl-CoA) (r), EC 2.3.1.9
   Acetyl-CoA + Butanoyl-CoA ⇌ 3-Oxohexanoyl-CoA + Coenzyme A  (cytosol)
   Genes: WP_025391628.1 or WP_025391907.1

22. 3-hydroxyacyl-CoA dehydrogenase (3-oxohexanoyl-CoA), EC 1.1.1.35
   3-Oxohexanoyl-CoA + H+ + Nicotinamide adenine dinucleotide - reduced ⇌ (S)-3-Hydroxyhexanoyl-CoA + Nicotinamide adenine dinucleotide  (cytosol)
   Genes: WP_025391629.1 or WP_025391908.1

23. 3-hydroxyacyl-CoA dehydrogenase (3-oxohexanoyl-CoA), EC 1.1.1.35
   (S)-3-Hydroxyhexanoyl-CoA + Nicotinamide adenine dinucleotide → 3-Oxohexanoyl-CoA + H+ + Nicotinamide adenine dinucleotide - reduced  (cytosol)
   Genes: WP_025391985.1 or WP_025392116.1

24. Acetyl-CoA C-acyltransferase (hexanoyl-CoA) (r), EC 2.3.1.9
   Acetyl-CoA + Hexanoyl-CoA (n-C6:0CoA) ⇌ 3-Oxooctanoyl-CoA + Coenzyme A  (cytosol)
   Genes: WP_025391628.1 or WP_025391907.1

25. 3-hydroxyacyl-CoA dehydrogenase (3-oxooctanoyl-CoA), EC 1.1.1.35
   3-Oxooctanoyl-CoA + H+ + Nicotinamide adenine dinucleotide - reduced ⇌ (S)-3-Hydroxyoctanoyl-CoA + Nicotinamide adenine dinucleotide  (cytosol)
   Genes: WP_025391629.1 or WP_025391908.1

26. 3-hydroxyacyl-CoA dehydrogenase (3-oxooctanoyl-CoA), EC 1.1.1.35
   (S)-3-Hydroxyoctanoyl-CoA + Nicotinamide adenine dinucleotide → 3-Oxooctanoyl-CoA + H+ + Nicotinamide adenine dinucleotide - reduced  (cytosol)
   Genes: WP_025391985.1 or WP_025392116.1

27. Acetyl-CoA C-acyltransferase (octanoyl-CoA) (r), EC 2.3.1.9
   Acetyl-CoA + Octanoyl-CoA (n-C8:0CoA) ⇌ 3-Oxodecanoyl-CoA + Coenzyme A  (cytosol)
   Genes: WP_025391628.1 or WP_025391907.1

28. 3-hydroxyacyl-CoA dehydrogenase (3-oxodecanoyl-CoA), EC 1.1.1.35
   3-Oxodecanoyl-CoA + H+ + Nicotinamide adenine dinucleotide - reduced ⇌ (S)-3-Hydroxydecanoyl-CoA + Nicotinamide adenine dinucleotide  (cytosol)
   Genes: WP_025391629.1 or WP_025391908.1

29. 3-hydroxyacyl-CoA dehydratase (3-hydroxydecanoyl-CoA), EC 4.2.1.74
   (S)-3-Hydroxydecanoyl-CoA ⇌ Trans-Dec-2-enoyl-CoA + H2O  (cytosol)
   Genes: WP_025391598.1 or WP_025391630.1 or WP_025392116.1 or WP_025392364.1 or WP_025392373.1 or WP_025392495.1

30. Acyl-CoA dehydrogenase (decanoyl-CoA), EC 1.3.99.3
   Decanoyl-CoA (n-C10:0CoA) + Flavin adenine dinucleotide oxidized ⇌ Trans-Dec-2-enoyl-CoA + Flavin adenine dinucleotide reduced  (cytosol)
   Genes: WP_025391631.1

31. 3-hydroxyacyl-CoA dehydrogenase (3-oxodecanoyl-CoA), EC 1.1.1.35
   (S)-3-Hydroxydecanoyl-CoA + Nicotinamide adenine dinucleotide → 3-Oxodecanoyl-CoA + H+ + Nicotinamide adenine dinucleotide - reduced  (cytosol)
   Genes: WP_025391985.1 or WP_025392116.1

32. Acetyl-CoA C-acyltransferase (decanoyl-CoA) (r), EC 2.3.1.9
   3-Oxododecanoyl-CoA + Coenzyme A → Acetyl-CoA + Decanoyl-CoA (n-C10:0CoA)  (cytosol)
   Genes: WP_025391628.1 or WP_025391907.1

33. Acetyl-CoA C-acyltransferase (dodecanoyl-CoA) (r), EC 2.3.1.9
   Acetyl-CoA + Dodecanoyl-CoA (n-C12:0CoA) ⇌ 3-Oxotetradecanoyl-CoA + Coenzyme A  (cytosol)
   Genes: WP_025391628.1 or WP_025391907.1

34. 3-hydroxyacyl-CoA dehydrogenase (3-oxotetradecanoyl-CoA), EC 1.1.1.35
   3-Oxotetradecanoyl-CoA + H+ + Nicotinamide adenine dinucleotide - reduced ⇌ (S)-3-Hydroxytetradecanoyl-CoA + Nicotinamide adenine dinucleotide  (cytosol)
   Genes: WP_025391629.1 or WP_025391908.1

35. 3-hydroxyacyl-CoA dehydrogenase (3-oxotetradecanoyl-CoA), EC 1.1.1.35
   (S)-3-Hydroxytetradecanoyl-CoA + Nicotinamide adenine dinucleotide → 3-Oxotetradecanoyl-CoA + H+ + Nicotinamide adenine dinucleotide - reduced  (cytosol)
   Genes: WP_025391985.1 or WP_025392116.1

36. Acetyl-CoA C-acyltransferase (tetradecanoyl-CoA) (r), EC 2.3.1.9
   Acetyl-CoA + Tetradecanoyl-CoA (n-C14:0CoA) ⇌ 3-Oxohexadecanoyl-CoA + Coenzyme A  (cytosol)
   Genes: WP_025391628.1 or WP_025391907.1

37. 3-hydroxyacyl-CoA dehydrogenase (3-oxohexadecanoyl-CoA), EC 1.1.1.35
   3-Oxohexadecanoyl-CoA + H+ + Nicotinamide adenine dinucleotide - reduced ⇌ (S)-3-Hydroxyhexadecanoyl-CoA + Nicotinamide adenine dinucleotide  (cytosol)
   Genes: WP_025391629.1 or WP_025391908.1

38. 3-hydroxyacyl-CoA dehydrogenase (3-oxohexadecanoyl-CoA), EC 1.1.1.35
   (S)-3-Hydroxyhexadecanoyl-CoA + Nicotinamide adenine dinucleotide → 3-Oxohexadecanoyl-CoA + H+ + Nicotinamide adenine dinucleotide - reduced  (cytosol)
   Genes: WP_025391985.1 or WP_025392116.1

39. Acetyl-CoA acyltransferase (hexadecanoyl-CoA), (r)
   3-Oxooctadecanoyl-CoA + Coenzyme A ⇌ Acetyl-CoA + Palmitoyl-CoA (n-C16:0CoA)  (cytosol)
   Genes: WP_025391628.1

40. Acetyl-CoA carboxylase, EC 6.4.1.2
   Acetyl-CoA + ATP + Bicarbonate → ADP + H+ + Malonyl-CoA + Phosphate  (cytosol)
   Genes: (WP_025391508.1 and WP_025391510.1) or (WP_025391509.1 and WP_025391599.1 and WP_025392205.1 and WP_025392628.1)

41. Malonyl-CoA-ACP transacylase, EC 2.3.1.86
   Acyl carrier protein + Malonyl-CoA ⇌ Coenzyme A + Malonyl-[acyl-carrier protein]  (cytosol)

42. Beta-ketoacyl-ACP synthase, EC 2.3.1.86
   Acetyl-ACP + H+ + Malonyl-[acyl-carrier protein] → Acyl carrier protein + Acetoacetyl-ACP + CO2  (cytosol)
   Genes: WP_025392139.1 or WP_025392144.1

43. Acetyl-CoA ACP transacylase, EC 2.3.1.86
   Acyl carrier protein + Acetyl-CoA ⇌ Acetyl-ACP + Coenzyme A  (cytosol)
   Genes: WP_025392139.1 or WP_025392144.1

44. Beta-ketoacyl-ACP synthase (2), EC 2.3.1.180
   Acetyl-CoA + H+ + Malonyl-[acyl-carrier protein] → Acetoacetyl-ACP + CO2 + Coenzyme A  (cytosol)
   Genes: WP_025392139.1 or WP_025392144.1

45. Malonyl-ACP decarboxylase, EC 4.1.1.87
   H+ + Malonyl-[acyl-carrier protein] → Acetyl-ACP + CO2  (cytosol)
   Genes: WP_025392139.1 or WP_025392144.1

46. 3-hydroxyacyl-CoA dehydrogenase (3-oxododecanoyl-CoA), EC 1.1.1.35
   3-Oxododecanoyl-CoA + H+ + Nicotinamide adenine dinucleotide - reduced ⇌ (S)-3-Hydroxydodecanoyl-CoA + Nicotinamide adenine dinucleotide  (cytosol)
   Genes: WP_025391629.1 or WP_025391908.1

47. 3-hydroxyacyl-CoA dehydrogenase (3-oxododecanoyl-CoA), EC 1.1.1.35
   (S)-3-Hydroxydodecanoyl-CoA + Nicotinamide adenine dinucleotide → 3-Oxododecanoyl-CoA + H+ + Nicotinamide adenine dinucleotide - reduced  (cytosol)
   Genes: WP_025391985.1 or WP_025392116.1

48. 3-hydroxyacyl-CoA dehydrogenase (3-oxooctadecanoyl-CoA), peroxisomal, EC 1.1.1.35
   3-Oxooctadecanoyl-CoA + H+ + Nicotinamide adenine dinucleotide - reduced ⇌ (S)-3-Hydroxyoctadecanoyl-CoA + Nicotinamide adenine dinucleotide  (cytosol)
   Genes: WP_025391629.1

49. 3-hydroxyacyl-CoA dehydrogenase (3-oxooctadecanoyl-CoA), EC 1.1.1.35
   (S)-3-Hydroxyoctadecanoyl-CoA + Nicotinamide adenine dinucleotide → 3-Oxooctadecanoyl-CoA + H+ + Nicotinamide adenine dinucleotide - reduced  (cytosol)
   Genes: WP_025391985.1 or WP_025392116.1